Galactose metabolism in Bacteroides fluxus YIT 12057

Class: Carbohydrate metabolism. Proteins placed by automatic annotation (unreviewed entries).

Member: UDP-glucose 4-epimerase (EC 5.1.3.2). Genes: HMPREF9446_01129 (F3PQY1)
  UDP-alpha-D-glucose = UDP-alpha-D-galactose [RHEA:22168]
